# RNA processing > pre-mRNA splicing > spliceosome assembly and disassembly > Intron-Lariat Spliceosome (ILS) complex > component ILP1

Organism: Brassica napus
Source: MapMan bin assignment (PLAZA 5.0)

Genes assigned to this bin (4):
A10p28170, C09p68380, A03p03960, C03p04430

Identifier: 16.2.7.3.1
Parent bin: RNA processing > pre-mRNA splicing > spliceosome assembly and disassembly > Intron-Lariat Spliceosome (ILS) complex
